Ubiquinone biosynthesis in Sphingomonas koreensis

Class: Cofactor biosynthesis. Proteins placed by automatic annotation (unreviewed entries).

Member: 4-hydroxybenzoate polyprenyltransferase (EC 2.5.1.39). Genes: ubiA (BRX40_10775, A0A1L6JAB9)
  all-trans-octaprenyl diphosphate + 4-hydroxybenzoate = 4-hydroxy-3-(all-trans-octaprenyl)benzoate + diphosphate [RHEA:27782]
Member: 2-methoxy-6-polyprenyl-1,4-benzoquinol methylase (EC 2.1.1.201); demethylmenaquinone methyltransferase (EC 2.1.1.163). Genes: ubiE (BRX40_18700, A0A1L6JE33)
  a 2-methoxy-6-(all-trans-polyprenyl)benzene-1,4-diol + S-adenosyl-L-methionine = a 5-methoxy-2-methyl-3-(all-trans-polyprenyl)benzene-1,4-diol + S-adenosyl-L-homocysteine + H(+) [RHEA:28286]
  a 2-demethylmenaquinol + S-adenosyl-L-methionine = a menaquinol + S-adenosyl-L-homocysteine + H(+) [RHEA:42640]
Member: 3-demethylubiquinol 3-O-methyltransferase (EC 2.1.1.64); 2-polyprenyl-6-hydroxyphenol methylase (EC 2.1.1.222). Genes: ubiG (BRX40_05060, A0A1L6J7S7)
  a 3-demethylubiquinol + S-adenosyl-L-methionine = a ubiquinol + S-adenosyl-L-homocysteine + H(+) [RHEA:44380]
  a 3-(all-trans-polyprenyl)benzene-1,2-diol + S-adenosyl-L-methionine = a 2-methoxy-6-(all-trans-polyprenyl)phenol + S-adenosyl-L-homocysteine + H(+) [RHEA:31411]
Member: 3-demethoxyubiquinol 3-hydroxylase (EC 1.14.99.60). Genes: coq7 (BRX40_04955, A0A1L6J7Q7)
  a 5-methoxy-2-methyl-3-(all-trans-polyprenyl)benzene-1,4-diol + AH2 + O2 = a 3-demethylubiquinol + A + H2O [RHEA:50908]
Other members. Genes: BRX40_03550 (A0A1L6J6Q8), BRX40_18705 (A0A1L6JE47)
